A KEGG organism pathway
Organism: Paraburkholderia edwinii (Prokaryotes > Bacteria > Betaproteobacteria > Paraburkholderia)
Derived from the reference map by orthology, which does not show that the pathway is active here.

[Reaction sequence 1]
1) D-Glucose 1-phosphate => ADP-glucose. ATP + D-Glucose 1-phosphate <=> Diphosphate + ADP-glucose (R00948, EC 2.7.7.27). Catalysed by glucose-1-phosphate adenylyltransferase: glgC (KZJ38_09055).
2) ADP-glucose => Amylose. ADP-glucose + Amylose <=> ADP + Amylose (R02421, EC 2.4.1.21). Catalysed by starch synthase: glgA (KZJ38_09050), glgA (KZJ38_33265).
3) Amylose <=> Starch (R02110, EC 2.4.1.18). Catalysed by 1,4-alpha-glucan branching enzyme: glgB (KZJ38_36095).
4) Starch => Maltodextrin. Starch + n H2O <=> (n+1) Maltodextrin (R11261, EC 3.2.1.68). Catalysed by isoamylase: glgX (KZJ38_28385), glgX (KZJ38_33270).
5) Maltodextrin <=> 1-alpha-D-[(1->4)-alpha-D-Glucosyl](n-1)-alpha-D-glucopyranoside (R01824, EC 5.4.99.15). Catalysed by (1->4)-alpha-D-glucan 1-alpha-D-glucosylmutase: treY (KZJ38_36120).
6) 1-alpha-D-[(1->4)-alpha-D-Glucosyl](n-1)-alpha-D-glucopyranoside => alpha,alpha-Trehalose. 1-alpha-D-[(1->4)-alpha-D-Glucosyl](n-1)-alpha-D-glucopyranoside + H2O <=> alpha,alpha-Trehalose + Maltodextrin (R11256, EC 3.2.1.141). Catalysed by maltooligosyltrehalose trehalohydrolase: treZ (KZJ38_36110).

[Reaction sequence 2]
1) Starch => D-Glucose 1-phosphate. Starch + Orthophosphate <=> Amylose + D-Glucose 1-phosphate (R02111, EC 2.4.1.1). Catalysed by glycogen phosphorylase: KZJ38_28380, KZJ38_35450; 4-alpha-glucanotransferase: malQ (KZJ38_36115).
2) D-Glucose 1-phosphate <=> D-Glucose 6-phosphate (R08639, EC 5.4.2.2). Catalysed by phosphomannomutase / phosphoglucomutase: KZJ38_15935.

[Further reactions]
  D-Glucose 1-phosphate => UDP-glucose. UTP + D-Glucose 1-phosphate <=> Diphosphate + UDP-glucose (R00289, EC 2.7.7.9). Catalysed by UTP--glucose-1-phosphate uridylyltransferase: galU (KZJ38_07980), galU (KZJ38_10790), galU (KZJ38_34365).
  D-Glucose 1-phosphate => CDP-glucose. CTP + D-Glucose 1-phosphate <=> Diphosphate + CDP-glucose (R00956, EC 2.7.7.33). Catalysed by glucose-1-phosphate cytidylyltransferase: rfbF (KZJ38_16245).
  D-Glucose => D-Glucose 6-phosphate. ATP + D-Glucose <=> ADP + D-Glucose 6-phosphate (R00299, EC 2.7.1.2). Catalysed by glucokinase: KZJ38_18845.
  alpha,alpha-Trehalose => D-Glucose. alpha,alpha-Trehalose + H2O <=> 2 D-Glucose (R00010, EC 3.2.1.28). Catalysed by alpha,alpha-trehalase: treF (KZJ38_30975).
  D-Glucose 6-phosphate <=> D-Fructose 6-phosphate (R00771, EC 5.3.1.9). Catalysed by glucose-6-phosphate isomerase: pgi (KZJ38_10475).
  UDP-glucose + D-Glucose 6-phosphate => alpha,alpha'-Trehalose 6-phosphate. UDP-glucose + alpha-D-Glucose 6-phosphate <=> UDP + alpha,alpha'-Trehalose 6-phosphate (R02737, EC 2.4.1.15). Catalysed by trehalose 6-phosphate synthase: otsA (KZJ38_10645), otsA (KZJ38_15235).
  alpha,alpha'-Trehalose 6-phosphate => alpha,alpha-Trehalose. alpha,alpha'-Trehalose 6-phosphate + H2O <=> alpha,alpha-Trehalose + Orthophosphate (R02778, EC 3.1.3.12). Catalysed by trehalose 6-phosphate phosphatase: otsB (KZJ38_07050).
  alpha-Maltose 1-phosphate => Amylose. alpha-Maltose 1-phosphate + Amylose(n) <=> Orthophosphate + Amylose(n+2) (R09994, EC 2.4.99.16). Catalysed by starch synthase (maltosyl-transferring): KZJ38_36085.
  Cellobiose => D-Glucose. Cellobiose + H2O <=> 2 D-Glucose (R00306, EC 3.2.1.21). Catalysed by beta-glucosidase: KZJ38_11825; beta-glucosidase: KZJ38_30800.
  Cellodextrin => Cellobiose + D-Glucose. Cellodextrin + (n-2) H2O <=> (n-2) D-Glucose + Cellobiose (R02887, EC 3.2.1.21). Catalysed by beta-glucosidase: KZJ38_11825; beta-glucosidase: KZJ38_30800.
  Starch <=> Dextrin + Maltose (R02112, EC 3.2.1.1). Catalysed by maltose alpha-D-glucosyltransferase / alpha-amylase: treS (KZJ38_36090).
  Maltose <=> alpha,alpha-Trehalose (R01557, EC 5.4.99.16). Catalysed by maltose alpha-D-glucosyltransferase / alpha-amylase: treS.
  Maltose => D-Glucose + Amylose. Amylose + n D-Glucose <=> n Maltose (R05196, EC 2.4.1.25). Catalysed by 4-alpha-glucanotransferase: malQ.
  Maltodextrin => Maltose. Maltodextrin + H2O <=> Maltose (R11262, EC 3.2.1.1). Catalysed by maltose alpha-D-glucosyltransferase / alpha-amylase: treS.
  D-Fructose => D-Fructose 6-phosphate. ATP + D-Fructose <=> ADP + D-Fructose 6-phosphate (R00760, EC 2.7.1.4). Catalysed by fructokinase: KZJ38_00195.
  UDP-glucose => Cellulose. UDP-glucose + Cellulose <=> UDP + Cellulose (R02889, EC 2.4.1.12). Catalysed by cellulose synthase (UDP-forming): bcsA (KZJ38_31150).
  beta-D-Glucoside => D-Glucose. beta-D-Glucoside + H2O <=> D-Glucose + ROH (R03527, EC 3.2.1.21). Catalysed by beta-glucosidase: KZJ38_11825; beta-glucosidase: KZJ38_30800.

This pathway is Starch and sucrose metabolism - Paraburkholderia edwinii.
KEGG pathway pew00500
Class: Metabolism > Carbohydrate metabolism

[Modules complete in this genome]
  Trehalose biosynthesis, D-glucose-1P => trehalose (M00565)
  Glycogen biosynthesis, glucose-1P => glycogen/starch (M00854)
